tyrosine degradation I

Organism: Arabidopsis lyrata
Source: Plant Reactome R-ALY-1119506

Inferred computationally, by protein orthology, from the curated rice pathway; names of forms and residue numbers follow that pathway's proteins.

Part of: Amino acid catabolism

Steps, following the curated links (steps without a link are placed after those that make their inputs):

1. Tyrosine aminotransferase
Inputs: L-Tyr + 2OG
Outputs: L-Glu + HPP
Takes place in: cytosol
Catalyst: Homologues of aminotransferase / tyrosine transaminase, L-tyrosine:2-oxoglutarate transaminase activity (EC 2.6.1.5)
Where:
  L-Tyr = L-tyrosine zwitterion
  2OG = 2-oxoglutarate(2-)
  L-Glu = L-glutamate(1-)
  HPP = 3-(4-hydroxyphenyl)pyruvate
  Homologues of aminotransferase / tyrosine transaminase = any of LOC9306540, LOC9305843, fgenesh2_kg.4__405__AT2G24850.1, LOC9320279, LOC9305575, LOC9302085, LOC9303772
Followed by: step 2

2. Conversion of HPP to HGTA
Inputs: HPP + O2
Outputs: CO2 + HGTA
Takes place in: cytosol
Catalyst: LOC9325674, 4-hydroxyphenylpyruvate dioxygenase activity (EC 1.13.11.27)
Where:
  HGTA = homogentisate
Followed by: step 3

3. Homogentisate 1,2-dioxygenase
Inputs: O2 + HGTA
Outputs: 4MAA
Takes place in: cytosol
Catalyst: LOC9300377, homogentisate 1,2-dioxygenase activity (EC 1.13.11.5)
Where:
  4MAA = 4-maleylacetoacetate
Followed by: step 4

4. Maleylacetoacetate isomerase
Inputs: 4MAA
Outputs: 4FAA
Takes place in: cytosol
Catalyst: Homologues of glutathione S-transferase / maleylacetoacetate isomerase, maleylacetoacetate isomerase activity (EC 5.2.1.2)
Where:
  4FAA = 4-fumarylacetoacetate(2-)
  Homologues of glutathione S-transferase / maleylacetoacetate isomerase = any of LOC9311190, LOC9311191
Followed by: step 5

5. Fumarylacetoacetase
Inputs: H2O + 4FAA
Outputs: fumarate + ACA
Takes place in: mitochondrion
Catalyst: fumarylacetoacetase, fumarylacetoacetase activity (EC 3.7.1.2)
Where:
  fumarate = fumaric acid
  ACA = acetoacetic acid
  fumarylacetoacetase = any of Homologues of fumarylacetoacetase, LOC9325975
  Homologues of fumarylacetoacetase = any of fgenesh2_kg.7__2724__AT4G15940.1, LOC9321229

6. Tyrosine aminotransferase
Inputs: L-Tyr [plastid] + 2OG [plastid stroma]
Outputs: L-Glu [plastid stroma] + p-hydroxyphenylpyruvate [plastid]
Catalyst: LOC9316505 [plastid], L-tyrosine:2-oxoglutarate transaminase activity (EC 2.6.1.5)
Where:
  p-hydroxyphenylpyruvate = 4-hydroxyphenylpyruvic acid

Participating genes (15): LOC9300377, LOC9302085, LOC9303772, LOC9305575, LOC9305843, LOC9306540, LOC9311190, LOC9311191, LOC9316505, LOC9320279, LOC9321229, LOC9325674, LOC9325975, fgenesh2_kg.4__405__AT2G24850.1, fgenesh2_kg.7__2724__AT4G15940.1